# Lipid metabolism > lipid droplet-associated activities > dehydrogenase (STEROLEOSIN/SLO/HSD)

Organism: Physcomitrium patens
Source: MapMan bin assignment (MapMan store resource 542)

Genes assigned to this bin (2):
- pp3c20_12760v3.1
- pp3c5_25020v3.1

Identifier: 5.8.4
Parent bin: Lipid metabolism > lipid droplet-associated activities
